Regulon: C.cajan_19262 targets
Species: Cajanus cajan
Database: PlantRegMap
Method: promoter motif matches that lie in conserved elements or pass the FunTFBS conservation filter

Targets with a functional binding site (FunTFBS) (46):
C.cajan_19492, C.cajan_24852, C.cajan_07189, C.cajan_26245, C.cajan_30852, C.cajan_07500, C.cajan_03204, C.cajan_16647, C.cajan_14927, C.cajan_42284, C.cajan_05300, C.cajan_35049, C.cajan_38006, C.cajan_04465, C.cajan_14327, C.cajan_32496, C.cajan_29024, C.cajan_00034, C.cajan_23189, C.cajan_21095, C.cajan_32693, C.cajan_32846, C.cajan_25760, C.cajan_10837, C.cajan_46271,
C.cajan_04714, C.cajan_10542, C.cajan_39168, C.cajan_18078, C.cajan_19103, C.cajan_40786, C.cajan_17896, C.cajan_10777, C.cajan_16722, C.cajan_39263, C.cajan_33794, C.cajan_25507, C.cajan_08179, C.cajan_05939, C.cajan_36003, C.cajan_36281, C.cajan_25347, C.cajan_00448, C.cajan_41651, C.cajan_01634, C.cajan_29165

Targets with a motif in a conserved element (446):
C.cajan_00023, C.cajan_00044, C.cajan_00057, C.cajan_00161, C.cajan_00170, C.cajan_00198, C.cajan_00340, C.cajan_00347, C.cajan_00352, C.cajan_00390, C.cajan_00411, C.cajan_00479, C.cajan_00794, C.cajan_00839, C.cajan_01043, C.cajan_01044, C.cajan_01050, C.cajan_01123, C.cajan_01448, C.cajan_01500, C.cajan_01529, C.cajan_01638, C.cajan_01674, C.cajan_01702, C.cajan_01801,
C.cajan_01841, C.cajan_01858, C.cajan_01876, C.cajan_01927, C.cajan_02246, C.cajan_02496, C.cajan_02570, C.cajan_02614, C.cajan_02680, C.cajan_02872, C.cajan_02884, C.cajan_02975, C.cajan_03085, C.cajan_03102, C.cajan_03156, C.cajan_03158, C.cajan_03318, C.cajan_03532, C.cajan_03553, C.cajan_03632, C.cajan_03640, C.cajan_03652, C.cajan_03713, C.cajan_03812, C.cajan_03901,
C.cajan_03939, C.cajan_03972, C.cajan_03978, C.cajan_04020, C.cajan_04026, C.cajan_04052, C.cajan_04224, C.cajan_04231, C.cajan_04249, C.cajan_04434, C.cajan_04441, C.cajan_04484, C.cajan_04493, C.cajan_04659, C.cajan_04779, C.cajan_04929, C.cajan_04967, C.cajan_04993, C.cajan_05040, C.cajan_05060, C.cajan_05132, C.cajan_05244, C.cajan_05305, C.cajan_05557, C.cajan_05565,
C.cajan_05617, C.cajan_05620, C.cajan_05627, C.cajan_05853, C.cajan_05966, C.cajan_05970, C.cajan_05982, C.cajan_06292, C.cajan_06666, C.cajan_07019, C.cajan_07024, C.cajan_07043, C.cajan_07102, C.cajan_07115, C.cajan_07116, C.cajan_07271, C.cajan_07321, C.cajan_07333, C.cajan_07383, C.cajan_07603, C.cajan_07648, C.cajan_07727, C.cajan_07730, C.cajan_07782, C.cajan_07843,
C.cajan_08004, C.cajan_08039, C.cajan_08051, C.cajan_08183, C.cajan_08962, C.cajan_09011, C.cajan_09039, C.cajan_09195, C.cajan_09227, C.cajan_09382, C.cajan_09456, C.cajan_09492, C.cajan_09536, C.cajan_09573, C.cajan_09618, C.cajan_09642, C.cajan_09682, C.cajan_09821, C.cajan_09886, C.cajan_10114, C.cajan_10207, C.cajan_10275, C.cajan_10599, C.cajan_10772, C.cajan_10809,
C.cajan_10923, C.cajan_10967, C.cajan_11004, C.cajan_11040, C.cajan_11114, C.cajan_11204, C.cajan_11280, C.cajan_11290, C.cajan_11313, C.cajan_11375, C.cajan_11558, C.cajan_11581, C.cajan_11698, C.cajan_11835, C.cajan_11838, C.cajan_11947, C.cajan_12001, C.cajan_12002, C.cajan_12021, C.cajan_12063, C.cajan_12101, C.cajan_12170, C.cajan_12390, C.cajan_12484, C.cajan_12486,
C.cajan_12503, C.cajan_12585, C.cajan_12819, C.cajan_12852, C.cajan_12910, C.cajan_13005, C.cajan_13017, C.cajan_13062, C.cajan_13085, C.cajan_13135, C.cajan_13236, C.cajan_13246, C.cajan_13301, C.cajan_13313, C.cajan_13349, C.cajan_13368, C.cajan_13454, C.cajan_13477, C.cajan_13500, C.cajan_13547, C.cajan_13590, C.cajan_13679, C.cajan_13743, C.cajan_13749, C.cajan_13853,
C.cajan_13863, C.cajan_14484, C.cajan_14646, C.cajan_14928, C.cajan_15076, C.cajan_15208, C.cajan_15225, C.cajan_15286, C.cajan_15325, C.cajan_15326, C.cajan_15346, C.cajan_15360, C.cajan_15416, C.cajan_15532, C.cajan_15622, C.cajan_15742, C.cajan_15754, C.cajan_15763, C.cajan_15996, C.cajan_16049, C.cajan_16056, C.cajan_16097, C.cajan_16338, C.cajan_16381, C.cajan_16458,
C.cajan_16492, C.cajan_16557, C.cajan_16678, C.cajan_16726, C.cajan_16749, C.cajan_16784, C.cajan_16919, C.cajan_16997, C.cajan_17057, C.cajan_17101, C.cajan_17223, C.cajan_17425, C.cajan_17584, C.cajan_17666, C.cajan_17808, C.cajan_17862, C.cajan_17992, C.cajan_18044, C.cajan_18114, C.cajan_18159, C.cajan_18279, C.cajan_18330, C.cajan_18478, C.cajan_18502, C.cajan_18524,
C.cajan_18649, C.cajan_18769, C.cajan_18806, C.cajan_18840, C.cajan_18889, C.cajan_18924, C.cajan_18979, C.cajan_19008, C.cajan_19259, C.cajan_19360, C.cajan_19365, C.cajan_19400, C.cajan_19532, C.cajan_19629, C.cajan_19720, C.cajan_19884, C.cajan_19939, C.cajan_20105, C.cajan_20118, C.cajan_20119, C.cajan_20294, C.cajan_20520, C.cajan_20544, C.cajan_20689, C.cajan_20817,
C.cajan_20995, C.cajan_21072, C.cajan_21181, C.cajan_21197, C.cajan_21271, C.cajan_21311, C.cajan_21316, C.cajan_21481, C.cajan_21507, C.cajan_21567, C.cajan_21641, C.cajan_21718, C.cajan_21820, C.cajan_21827, C.cajan_22069, C.cajan_22303, C.cajan_22366, C.cajan_22402, C.cajan_22404, C.cajan_22430, C.cajan_22433, C.cajan_22446, C.cajan_22477, C.cajan_22489, C.cajan_22611,
C.cajan_22782, C.cajan_22786, C.cajan_22807, C.cajan_22870, C.cajan_22891, C.cajan_23040, C.cajan_23103, C.cajan_23145, C.cajan_23366, C.cajan_23378, C.cajan_23481, C.cajan_23857, C.cajan_23928, C.cajan_24084, C.cajan_24116, C.cajan_24148, C.cajan_24331, C.cajan_24338, C.cajan_24362, C.cajan_24392, C.cajan_24479, C.cajan_24490, C.cajan_24663, C.cajan_24676, C.cajan_24772,
C.cajan_24776, C.cajan_24892, C.cajan_24999, C.cajan_25132, C.cajan_25248, C.cajan_25301, C.cajan_25334, C.cajan_25489, C.cajan_25511, C.cajan_25607, C.cajan_25967, C.cajan_25976, C.cajan_26177, C.cajan_26197, C.cajan_26248, C.cajan_26303, C.cajan_26321, C.cajan_26556, C.cajan_26672, C.cajan_26842, C.cajan_26845, C.cajan_26851, C.cajan_27049, C.cajan_27202, C.cajan_27302,
C.cajan_27538, C.cajan_27629, C.cajan_27641, C.cajan_27664, C.cajan_27868, C.cajan_27937, C.cajan_27953, C.cajan_28045, C.cajan_28073, C.cajan_28088, C.cajan_28099, C.cajan_28210, C.cajan_28560, C.cajan_28743, C.cajan_28871, C.cajan_29060, C.cajan_29125, C.cajan_29311, C.cajan_29457, C.cajan_29901, C.cajan_30037, C.cajan_30048, C.cajan_30049, C.cajan_30318, C.cajan_30483,
C.cajan_30654, C.cajan_30679, C.cajan_30692, C.cajan_31230, C.cajan_31321, C.cajan_31325, C.cajan_31654, C.cajan_31740, C.cajan_31936, C.cajan_32087, C.cajan_32145, C.cajan_32812, C.cajan_32930, C.cajan_32960, C.cajan_33311, C.cajan_33373, C.cajan_33687, C.cajan_34044, C.cajan_34060, C.cajan_34153, C.cajan_34204, C.cajan_34219, C.cajan_34548, C.cajan_34646, C.cajan_34666,
C.cajan_34764, C.cajan_35152, C.cajan_35302, C.cajan_35378, C.cajan_35549, C.cajan_35958, C.cajan_36097, C.cajan_36126, C.cajan_36128, C.cajan_36151, C.cajan_36310, C.cajan_36349, C.cajan_36580, C.cajan_36707, C.cajan_36723, C.cajan_37376, C.cajan_37380, C.cajan_37779, C.cajan_38142, C.cajan_38314, C.cajan_38611, C.cajan_38884, C.cajan_38966, C.cajan_39058, C.cajan_39205,
C.cajan_39371, C.cajan_39518, C.cajan_39528, C.cajan_39888, C.cajan_39984, C.cajan_40068, C.cajan_40077, C.cajan_40896, C.cajan_40906, C.cajan_40969, C.cajan_40981, C.cajan_41442, C.cajan_41498, C.cajan_41776, C.cajan_41970, C.cajan_42068, C.cajan_42375, C.cajan_42467, C.cajan_42907, C.cajan_42911, C.cajan_43018, C.cajan_43019, C.cajan_43733, C.cajan_43849, C.cajan_44032,
C.cajan_44080, C.cajan_44313, C.cajan_44367, C.cajan_44474, C.cajan_44519, C.cajan_44560, C.cajan_44781, C.cajan_44864, C.cajan_44961, C.cajan_45090, C.cajan_45347, C.cajan_45481, C.cajan_45515, C.cajan_45636, C.cajan_46307, C.cajan_46364, C.cajan_46644, C.cajan_46763, C.cajan_46802, C.cajan_47721, C.cajan_48146
